Phosphatidylethanolamine biosynthesis in Nitratireductor aquibiodomus

Class: Phospholipid metabolism. Proteins placed by automatic annotation (unreviewed entries).

Sub-pathway: phosphatidylethanolamine from CDP-diacylglycerol
Step 2 of 2: phosphatidylserine decarboxylase (EC 4.1.1.65). Genes: psd (SAMN05216452_3776, A0A1H4NGS5)
  a 1,2-diacyl-sn-glycero-3-phospho-L-serine + H(+) = a 1,2-diacyl-sn-glycero-3-phosphoethanolamine + CO2 [RHEA:20828]
